Predicted complex BLTP3B-MSRB2
Organism: Homo sapiens
Complex Portal accession: CPX-10837

Components:
- BLTP3B (Bridge-like lipid transfer protein family member 3B, UniProt A0JNW5)
- MSRB2 (Methionine-R-sulfoxide reductase B2, mitochondrial, UniProt Q9Y3D2)

hu.MAP: huMAP3_07347.1
Evidence: machine learning method evidence used in automatic assertion (ECO:0008004)